Heme O biosynthesis in Erwinia piriflorinigrans CFBP 5888

Class: Porphyrin-containing compound metabolism. Proteins placed by automatic annotation (unreviewed entries).

Sub-pathway: heme O from protoheme
Step 1 of 1: heme o synthase (EC 2.5.1.141). Genes: cyoE (EPIR_1042, V5Z657)
  heme b + (2E,6E)-farnesyl diphosphate + H2O = Fe(II)-heme o + diphosphate [RHEA:28070]
